Organism: Tepidibacillus fermentans. Proteins placed by automatic annotation (unreviewed entries).

Sub-pathway: 7,8-dihydroneopterin triphosphate from GTP
Step 1 of 1: GTP cyclohydrolase I (EC 3.5.4.16). Genes: folE (EDD72_102177, A0A4R3KK95)
  GTP + H2O = 7,8-dihydroneopterin 3'-triphosphate + formate + H(+) [RHEA:17473]

Pathway: 7,8-dihydroneopterin triphosphate biosynthesis (cofactor biosynthesis) in Tepidibacillus fermentans.
